Carbohydrate-active enzymes of one genome, by CAZy family (locus or protein name [GenBank protein]).
Glycoside Hydrolases (GH) in 5 proteins; GlycosylTransferases (GT) in 10 proteins; Carbohydrate Esterases (CE) in 1 proteins; Carbohydrate-Binding Modules (CBM) in 1 proteins

GH18 (1): ACGCUP_04550 [XVG96604.1]
GH25 (2): ACGCUP_05640 [XVG94928.1]; ACGCUP_06670 [XVG95107.1]
GH73 (1): ACGCUP_04560 [XVG96498.1]
GHnc (1): ACGCUP_01060 [XVG95851.1]
GT2 (3): ACGCUP_05655 [XVG94931.1]; ACGCUP_05590 [XVG94919.1]; ACGCUP_00625 [XVG95766.1]
GT4 (1): ACGCUP_05595 [XVG94920.1]
GT28 (1): ACGCUP_08915 (MurG) [XVG95510.1]
GT51 (1): ACGCUP_07045 [XVG95176.1]
GT119 (3): ACGCUP_09370 [XVG95596.1]; ACGCUP_08730 [XVG95474.1]; ACGCUP_08920 (FtsW) [XVG95511.1]
GT134 (1): ACGCUP_05600 [XVG94921.1]
CE4 (1): ACGCUP_02930 [XVG96202.1]
CBM50 (1): ACGCUP_06425 [XVG95061.1]

The entry described above is Eubacteriales bacterium KG125.